A KEGG organism pathway
Organism: Paenibacillus roseipurpureus (Prokaryotes > Bacteria > Bacilli > Paenibacillus)
Genes are placed on KEGG's reference pathway by orthology. The organism may not use every step.

Reaction sequence 1:
1. Phosphatidate => CDP-diacylglycerol. CTP + Phosphatidate <=> Diphosphate + CDP-diacylglycerol (R01799, EC 2.7.7.41). Catalysed by phosphatidate cytidylyltransferase: MJB10_11490.
2. CDP-diacylglycerol => Phosphatidylserine. CDP-diacylglycerol + L-Serine <=> CMP + Phosphatidylserine (R01800, EC 2.7.8.8). Catalysed by CDP-diacylglycerol---serine O-phosphatidyltransferase: pssA (MJB10_25110).
3. Phosphatidylserine => Phosphatidylethanolamine. Phosphatidylserine <=> Phosphatidylethanolamine + CO2 (R02055, EC 4.1.1.65). Catalysed by phosphatidylserine decarboxylase: asd (MJB10_06445).

Further reactions:
1,2-Diacyl-sn-glycerol => Phosphatidate. ATP + 1,2-Diacyl-sn-glycerol <=> ADP + Phosphatidate (R02240, EC 2.7.1.107). Catalysed by diacylglycerol kinase (ATP): MJB10_09935; diacylglycerol kinase (ATP): MJB10_02810.
sn-Glycero-3-phosphocholine => sn-Glycerol 3-phosphate + Choline. sn-Glycero-3-phosphocholine + H2O <=> Choline + sn-Glycerol 3-phosphate (R01030, EC 3.1.4.46). Catalysed by glycerophosphoryl diester phosphodiesterase: MJB10_07395, MJB10_09800.
sn-Glycerol 3-phosphate <=> Glycerone phosphate. sn-Glycerol 3-phosphate + NAD+ <=> Glycerone phosphate + NADH + H+ (R00842, EC 1.1.1.94). Catalysed by glycerol-3-phosphate dehydrogenase (NAD(P)+): MJB10_15125.
1-Acyl-sn-glycerol 3-phosphate => Phosphatidate. Phosphatidate + CoA <=> 1-Acyl-sn-glycerol 3-phosphate + Acyl-CoA (R02241, EC 2.3.1.51). Catalysed by 1-acyl-sn-glycerol-3-phosphate acyltransferase: MJB10_15155.
sn-Glycerol 1-phosphate => Heptaprenylglyceryl phosphate. sn-Glycerol 1-phosphate + all-trans-Heptaprenyl diphosphate <=> Heptaprenylglyceryl phosphate + Diphosphate (R12699, EC 2.5.1.-). Catalysed by heptaprenylglyceryl phosphate synthase: MJB10_00815.
Heptaprenylglycerol => Diacetylheptaprenylglycerol. Heptaprenylglycerol + 2 Acetyl-CoA <=> Diacetylheptaprenylglycerol + 2 CoA (R12701, EC 2.3.1.-). Catalysed by heptaprenylglycerol acetyltransferase: MJB10_01290.
sn-Glycerol 3-phosphate <=> Glycerone phosphate. sn-Glycerol 3-phosphate + NADP+ <=> Glycerone phosphate + NADPH + H+ (R00844, EC 1.1.1.94). Catalysed by glycerol-3-phosphate dehydrogenase (NAD(P)+): MJB10_15125.
sn-Glycerol 3-phosphate <=> Glycerone phosphate. sn-Glycerol 3-phosphate + FAD <=> Glycerone phosphate + FADH2 (R00848, EC 1.1.5.3). Catalysed by glycerol-3-phosphate dehydrogenase: MJB10_25910.
sn-Glycerol 3-phosphate => 1-Acyl-sn-glycerol 3-phosphate. Acyl phosphate + sn-Glycerol 3-phosphate <=> 1-Acyl-sn-glycerol 3-phosphate + Orthophosphate (R12241, EC 2.3.1.275). Catalysed by acyl phosphate:glycerol-3-phosphate acyltransferase: MJB10_09135, plsY (MJB10_15130).
sn-Glycero-3-phosphoethanolamine => Ethanolamine + sn-Glycerol 3-phosphate. sn-Glycero-3-phosphoethanolamine + H2O <=> Ethanolamine + sn-Glycerol 3-phosphate (R01470, EC 3.1.4.46). Catalysed by glycerophosphoryl diester phosphodiesterase: MJB10_07395, MJB10_09800.
2-Acyl-sn-glycero-3-phosphoethanolamine => Phosphatidylethanolamine. Acyl-[acyl-carrier protein] + 2-Acyl-sn-glycero-3-phosphoethanolamine <=> Acyl-carrier protein + Phosphatidylethanolamine (R04864, EC 2.3.1.40). Catalysed by acyl-[acyl-carrier-protein]-phospholipid O-acyltransferase / long-chain-fatty-acid--[acyl-carrier-protein] ligase: MJB10_07400.
CDP-diacylglycerol => Phosphatidylglycerophosphate. CDP-diacylglycerol + sn-Glycerol 3-phosphate <=> CMP + Phosphatidylglycerophosphate (R01801, EC 2.7.8.5). Catalysed by CDP-diacylglycerol---glycerol-3-phosphate 3-phosphatidyltransferase: pgsA (MJB10_11675).
CDP-diacylglycerol + Phosphatidylglycerol => Cardiolipin. Phosphatidylglycerol + CDP-diacylglycerol <=> Cardiolipin + CMP (R02030, EC 2.7.8.41). Catalysed by cardiolipin synthase (CMP-forming): MJB10_00430.
Phosphatidylglycerol => Cardiolipin. 2 Phosphatidylglycerol <=> Cardiolipin + Glycerol (R07390, EC 2.7.8.-). Catalysed by cardiolipin synthase A/B: cls (MJB10_14495), cls (MJB10_22915).

This pathway is Glycerophospholipid metabolism - Paenibacillus roseipurpureus.
KEGG pathway proo00564
Class: Metabolism > Lipid metabolism

Modules complete in this genome:
Phosphatidylethanolamine (PE) biosynthesis, PA => PS => PE (M00093)
